Dimethylallyl diphosphate biosynthesis in Callosobruchus maculatus

Class: Isoprenoid biosynthesis. Proteins placed by automatic annotation (unreviewed entries).

Sub-pathway: dimethylallyl diphosphate from isopentenyl diphosphate
Step 1 of 1: isopentenyl-diphosphate Delta-isomerase (EC 5.3.3.2). Genes: CALMAC_LOCUS3597 (A0A653BTB6)
  isopentenyl diphosphate = dimethylallyl diphosphate [RHEA:23284]
